RNA biosynthesis > organelle machinery > RNA polymerase activities > plastid-encoded RNA polymerase (PEP) complex > essential co-factor components
Physcomitrium patens, MapMan bin assignment (MapMan store resource 542)

Identifier: 15.6.1.2.2
Parent bin: RNA biosynthesis > organelle machinery > RNA polymerase activities > plastid-encoded RNA polymerase (PEP) complex
Child terms with annotated genes: RNA biosynthesis > organelle machinery > RNA polymerase activities > plastid-encoded RNA polymerase (PEP) complex > essential co-factor components > component PAP1/TAC3 (1); RNA biosynthesis > organelle machinery > RNA polymerase activities > plastid-encoded RNA polymerase (PEP) complex > essential co-factor components > component PAP10/TrxZ (2); RNA biosynthesis > organelle machinery > RNA polymerase activities > plastid-encoded RNA polymerase (PEP) complex > essential co-factor components > component PAP11/MURE (2); RNA biosynthesis > organelle machinery > RNA polymerase activities > plastid-encoded RNA polymerase (PEP) complex > essential co-factor components > component PAP12/TAC7 (1); RNA biosynthesis > organelle machinery > RNA polymerase activities > plastid-encoded RNA polymerase (PEP) complex > essential co-factor components > component PAP2/TAC2 (1); RNA biosynthesis > organelle machinery > RNA polymerase activities > plastid-encoded RNA polymerase (PEP) complex > essential co-factor components > component PAP3/TAC10 (1); RNA biosynthesis > organelle machinery > RNA polymerase activities > plastid-encoded RNA polymerase (PEP) complex > essential co-factor components > component PAP5/TAC12 (2); RNA biosynthesis > organelle machinery > RNA polymerase activities > plastid-encoded RNA polymerase (PEP) complex > essential co-factor components > component PAP6/FLN1 (1); RNA biosynthesis > organelle machinery > RNA polymerase activities > plastid-encoded RNA polymerase (PEP) complex > essential co-factor components > lysine N-methyltransferase component PAP7/TAC14 (1); RNA biosynthesis > organelle machinery > RNA polymerase activities > plastid-encoded RNA polymerase (PEP) complex > essential co-factor components > component PAP8/TAC6 (1)

RNA biosynthesis > organelle machinery > RNA polymerase activities > plastid-encoded RNA polymerase (PEP) complex > essential co-factor components > component PAP1/TAC3 (1):
pp3c1_8170v3.1

RNA biosynthesis > organelle machinery > RNA polymerase activities > plastid-encoded RNA polymerase (PEP) complex > essential co-factor components > component PAP10/TrxZ (2):
pp3c1_18440v3.1 pp3c4_27660v3.1

RNA biosynthesis > organelle machinery > RNA polymerase activities > plastid-encoded RNA polymerase (PEP) complex > essential co-factor components > component PAP11/MURE (2):
pp3c23_15810v3.1, pp3c24_18820v3.1

RNA biosynthesis > organelle machinery > RNA polymerase activities > plastid-encoded RNA polymerase (PEP) complex > essential co-factor components > component PAP12/TAC7 (1):
pp3c22_3530v3.1

RNA biosynthesis > organelle machinery > RNA polymerase activities > plastid-encoded RNA polymerase (PEP) complex > essential co-factor components > component PAP2/TAC2 (1):
pp3c11_11830v3.1

RNA biosynthesis > organelle machinery > RNA polymerase activities > plastid-encoded RNA polymerase (PEP) complex > essential co-factor components > component PAP3/TAC10 (1):
- pp3c18_13570v3.1

RNA biosynthesis > organelle machinery > RNA polymerase activities > plastid-encoded RNA polymerase (PEP) complex > essential co-factor components > component PAP5/TAC12 (2):
pp3c10_12300v3.1 pp3c3_26950v3.1

RNA biosynthesis > organelle machinery > RNA polymerase activities > plastid-encoded RNA polymerase (PEP) complex > essential co-factor components > component PAP6/FLN1 (1):
pp3c13_6840v3.1

RNA biosynthesis > organelle machinery > RNA polymerase activities > plastid-encoded RNA polymerase (PEP) complex > essential co-factor components > lysine N-methyltransferase component PAP7/TAC14 (1):
- pp3c8_21700v3.1

RNA biosynthesis > organelle machinery > RNA polymerase activities > plastid-encoded RNA polymerase (PEP) complex > essential co-factor components > component PAP8/TAC6 (1):
- pp3c1_1000v3.1
